Tryptophan metabolism - Urbifossiella limnaea
KEGG pathway uli00380
Organism: Urbifossiella limnaea (Prokaryotes > Bacteria > Planctomycetota > Urbifossiella)
Projected from a reference pathway through KEGG orthologs, so not all of it need apply to this organism.
Only part of this genome's gene assignments is listed here.
Class: Metabolism > Amino acid metabolism

[Reactions]
- L-Formylkynurenine => L-Kynurenine. L-Formylkynurenine + H2O <=> Formate + L-Kynurenine (R01959, EC 3.5.1.9). Catalysed by arylformamidase: ETAA1_02380.
- 5-Hydroxy-L-tryptophan => Serotonin. 5-Hydroxy-L-tryptophan <=> Serotonin + CO2 (R02701, EC 4.1.1.28). Catalysed by aromatic-L-amino-acid/L-tryptophan decarboxylase: ddc (ETAA1_48400).
- L-Tryptophan => Tryptamine. L-Tryptophan <=> Tryptamine + CO2 (R00685, EC 4.1.1.105, 4.1.1.28). Catalysed by aromatic-L-amino-acid/L-tryptophan decarboxylase: ddc.
- 3-Hydroxyanthranilate => Cinnavalininate. 2 3-Hydroxyanthranilate + 4 Oxygen <=> Cinnavalininate + 2 Superoxide + 2 Hydrogen peroxide + 2 H+ (R02670, EC 1.11.1.21, 1.11.1.6). Catalysed by catalase: katE (ETAA1_60820); catalase-peroxidase: katG (ETAA1_04090).
- Indole-3-acetaldehyde => Indole-3-acetate. Indole-3-acetaldehyde + NAD+ + H2O <=> Indole-3-acetate + NADH + H+ (R02678, EC 1.2.1.3). Catalysed by aldehyde dehydrogenase (NAD+): aldHT (ETAA1_24920), betB (ETAA1_52020).
- (Indol-3-yl)acetamide => Indole-3-acetate. (Indol-3-yl)acetamide + H2O <=> Indole-3-acetate + Ammonia (R03096, EC 3.5.1.4). Catalysed by amidase: amdA (ETAA1_48060).
- Formylanthranilate => Anthranilate. Formylanthranilate + H2O <=> Formate + Anthranilate (R00988, EC 3.5.1.9). Catalysed by arylformamidase: ETAA1_02380.
- 2-Oxoadipate => Glutaryl-CoA. 2-Oxoadipate + CoA + NAD+ <=> Glutaryl-CoA + CO2 + NADH + H+ (R01933, EC 1.2.1.-). Catalysed by dihydrolipoyl dehydrogenase: lpdA (ETAA1_10220), lpd (ETAA1_49820); 2-oxoglutarate dehydrogenase E2 component (dihydrolipoamide succinyltransferase): sucB (ETAA1_49810).
- Crotonoyl-CoA => (S)-3-Hydroxybutanoyl-CoA. (S)-3-Hydroxybutanoyl-CoA <=> Crotonoyl-CoA + H2O (R03026, EC 4.2.1.17). Catalysed by 3-hydroxyacyl-CoA dehydrogenase / enoyl-CoA hydratase / 3-hydroxybutyryl-CoA epimerase: fadJ_1 (ETAA1_11550).
- (S)-3-Hydroxybutanoyl-CoA => Acetoacetyl-CoA. (S)-3-Hydroxybutanoyl-CoA + NAD+ <=> Acetoacetyl-CoA + NADH + H+ (R01975, EC 1.1.1.35). Catalysed by 3-hydroxyacyl-CoA dehydrogenase / enoyl-CoA hydratase / 3-hydroxybutyryl-CoA epimerase: fadJ_1.
- Acetoacetyl-CoA => Acetyl-CoA. 2 Acetyl-CoA <=> CoA + Acetoacetyl-CoA (R00238, EC 2.3.1.9). Catalysed by acetyl-CoA C-acetyltransferase: thlA (ETAA1_44570).
- 5-Hydroxy-N-formylkynurenine => 5-Hydroxykynurenine. 5-Hydroxy-N-formylkynurenine + H2O <=> 5-Hydroxykynurenine + Formate (R04911, EC 3.5.1.9). Catalysed by arylformamidase: ETAA1_02380.
- 5-Hydroxykynurenine => 5-Hydroxykynurenamine. 5-Hydroxykynurenamine + CO2 <=> 5-Hydroxykynurenine (R04909, EC 4.1.1.28). Catalysed by aromatic-L-amino-acid/L-tryptophan decarboxylase: ddc.
- 5-Hydroxyindoleacetaldehyde => 5-Hydroxyindoleacetate. 5-Hydroxyindoleacetaldehyde + NAD+ + H2O <=> 5-Hydroxyindoleacetate + H+ + NADH (R04903, EC 1.2.1.3). Catalysed by aldehyde dehydrogenase (NAD+): aldHT, betB.
